Target: Comp
Organism: Mus musculus (translated from human by orthology)
Identifier: Q9R0G6
Protein name: Cartilage oligomeric matrix protein

Regulation collected from pathway and interaction resources:
1. Sox9 (Transcription factor SOX-9) acts on Comp [SPIKE; PMID 17485346]
2. Signalling regulators without a cited paper, each activates Comp: Il1b [Wang]
3. Signalling regulators without a cited paper, each inhibits Comp: Zbtb7a [Wang]
4. Zbtb7a (Zinc finger and BTB domain-containing protein 7A) represses transcription of Comp [ExTRI, NTNU.Curated, ReMap, TRRUST, DoRothEA confidence D; PMID 15337766, 17485346]
5. Crebrf (CREB3 regulatory factor) induces transcription of Comp [TRRUST; PMID 15337766]
6. Sox5 induces transcription of Comp [ExTRI, GEREDB, NTNU.Curated; PMID 17485346]
7. Sox6 (Transcription factor SOX-6) induces transcription of Comp [ExTRI, GEREDB, NTNU.Curated; PMID 17485346]
8. Sox9 (Transcription factor SOX-9) induces transcription of Comp [ExTRI, NTNU.Curated, Pavlidis2021, TFe, DoRothEA confidence A; PMID 17485346]
9. Sp1 induces transcription of Comp [ExTRI, TRRUST, DoRothEA confidence D; PMID 11223338]
10. Binding partners, no direction known: Adamts12 [HINT, IntAct; PMID 16611630, 18485748]; Otx1 [HuRI, IntAct; PMID 25416956, 31515488, 32296183]